# Chromatin organisation > post-translational histone modification > histone acetylation > NuA4 histone acetyltransferase complex > module shared with NuA4/SWR1 complexes

Organism: Solanum tuberosum
Source: MapMan bin assignment (PLAZA 5.0)

Chromatin organisation > post-translational histone modification > histone acetylation > NuA4 histone acetyltransferase complex > module shared with NuA4/SWR1 complexes > component ARP4 (1):
LOC102600647

Chromatin organisation > post-translational histone modification > histone acetylation > NuA4 histone acetyltransferase complex > module shared with NuA4/SWR1 complexes > component YAF9 (2):
LOC102605551 PGSC0003DMG400003635

Chromatin organisation > post-translational histone modification > histone acetylation > NuA4 histone acetyltransferase complex > module shared with NuA4/SWR1 complexes > recruitment factor component SWC4 (1):
LOC102592914

Identifier: 12.3.1.1.5
Parent bin: Chromatin organisation > post-translational histone modification > histone acetylation > NuA4 histone acetyltransferase complex
Child terms with annotated genes: Chromatin organisation > post-translational histone modification > histone acetylation > NuA4 histone acetyltransferase complex > module shared with NuA4/SWR1 complexes > component ARP4 (1); Chromatin organisation > post-translational histone modification > histone acetylation > NuA4 histone acetyltransferase complex > module shared with NuA4/SWR1 complexes > component YAF9 (2); Chromatin organisation > post-translational histone modification > histone acetylation > NuA4 histone acetyltransferase complex > module shared with NuA4/SWR1 complexes > recruitment factor component SWC4 (1)
